glycerophosphodiester degradation

Organism: Glycine max
Source: SoyCyc table of 20230103 (computationally predicted pathway/genome database)

Reactions in order:
1. an sn-glycerol 3-phosphate + H2O => an alcohol + sn-glycerol 3-phosphate + H+ (EC 3.1.4.46; GLYCPDIESTER-RXN)
   enzyme: glycerophosphoryl diester phosphodiesterase, encoded by Glyma.16G052000, Glyma.04G110300, Glyma.17G078900, Glyma.17G075750, Glyma.02G296400, Glyma.08G324300, Glyma.08G324500, Glyma.08G324401, Glyma.08G324600, Glyma.07G095700, Glyma.07G095800, Glyma.07G094100, Glyma.13G155100, Glyma.05G020500, Glyma.14G017100, Glyma.06G323800, Glyma.19G098500, Glyma.18G085400, Glyma.18G085500, Glyma.18G085451, Glyma.18G064851
2. an electron-transfer quinone + sn-glycerol 3-phosphate [in] => an electron-transfer quinol + glycerone phosphate [in] (EC 1.1.5.3; RXN-15745; location: inner membrane (sensu Gram-negative Bacteria))
   enzyme: glycerol-3-phosphate dehydrogenase, encoded by Glyma.20G183100, Glyma.02G165500, Glyma.10G207700

Genes (24): Glyma.16G052000, Glyma.04G110300, Glyma.17G078900, Glyma.17G075750, Glyma.02G296400, Glyma.08G324300, Glyma.08G324500, Glyma.08G324401, Glyma.08G324600, Glyma.07G095700, Glyma.07G095800, Glyma.07G094100, Glyma.13G155100, Glyma.05G020500, Glyma.14G017100, Glyma.06G323800, Glyma.19G098500, Glyma.18G085400, Glyma.18G085500, Glyma.18G085451, Glyma.18G064851, Glyma.20G183100, Glyma.02G165500, Glyma.10G207700

Identifier: PWY-6952
Pathway class: Glycerol Degradation
Linked pathways: glycerone phosphate -> glycolysis I (from glucose 6-phosphate)
Evidence in the reference record: experimental

Summary (from the reference record of this pathway):
Escherichia coli K12 possesses two systems the salvage of glycerophosphoryl diesters, the Glp system and the Ugp system.

In the Glp system, the glpQ gene encodes a periplasmic glycerophosphoryl diester phosphodiesterase (periplasmic GDP) which hydrolyzes deacylated phospholipids to an alcohol and sn-glycerol 3-phosphate. The latter is then transported into the cell by the GlpT transporter. Periplasmic GDP is specific for the glycerophospho- moiety of the substrate, while the alcohol can be any one of several alcohols. This provides the cell with the capability of channeling a wide variety of glycerophosphodiesters into the glpQT-encoded dissimilatory system.

In the Ugp system the diesters are hydrolyzed during transport at the cytoplasmic side of the inner membrane to sn-glycerol 3-phosphate and an alcohol by a cytoplasmic GDP, an enzyme encoded by the ugpQ gene. The Ugp system is induced when the cells are starved for inorganic phospate, which is generates phosphate by the system [PMID 1851953].

In Escherichia coli sn-glycerol 3-phosphate can be further metabolized to glycerone phosphate by either of two membrane-bound enzymes, depending on the growth conditions. The presumed role of this process is the salvage of glycerol and glycerol phosphates generated by the breakdown of phospholipids and triacylglycerol. Under aerobic conditions, a homodimeric aerobic glycerol-3-P dehydrogenase (encoded by the glpD gene) is produced, which can accept either oxygen or nitrate as the electron acceptor [PMID 340460]. Under anaerobic conditions, a different glycerol-3-P dehydrogenase is preferentially expressed. This tri-heteromeric protein complex, which is encoded by the glpACB operon, channels the electrons from sn-glycerol 3-phosphate to either fumarate or nitrate [PMID 3286606].
